IMP biosynthesis via salvage pathway in Kribbella caucasensis

Class: Purine metabolism. Proteins placed by automatic annotation (unreviewed entries).

Sub-pathway: IMP from hypoxanthine
Step 1 of 1: hypoxanthine phosphoribosyltransferase (EC 2.4.2.8). Genes: EV643_10141 (A0A4V3CB25)
  GMP + diphosphate = guanine + 5-phospho-alpha-D-ribose 1-diphosphate [RHEA:25424]
  IMP + diphosphate = hypoxanthine + 5-phospho-alpha-D-ribose 1-diphosphate [RHEA:17973]
